Pgriseofulvum (Penicillium-GEMs): gluconeogenesis I
Organism: Penicillium griseofulvum
3 reactions and 3 genes.
The model file names no subsystems; reactions are grouped by the subsystem or pathway that their identifiers have in BiGG, VMH, KEGG or MetaCyc, so a group may be only a fragment of its pathway.

- NAD+ + (S)-malate -> pyruvate + NADH + CO2 in the CCO-CYTOSOL. no name ENZRXN-23983, encoded by KXG52809.1.
- NADP+ + (S)-malate -> pyruvate + CO2 + NADPH in the CCO-CYTOSOL. no name MALIC-NADP-ENZRXN, encoded by KXG52809.1 or KXG54655.1.
- oxaloacetate + ATP -> CO2 + ADP + phosphoenolpyruvate in the CCO-CYTOSOL. no name ENZRXN-18931, encoded by KXG48184.1.